Pyridoxal 5'-phosphate salvage in Streptomyces tubercidicus

Class: Cofactor metabolism. Proteins placed by automatic annotation (unreviewed entries).

Sub-pathway: pyridoxal 5'-phosphate from pyridoxine 5'-phosphate
Step 1 of 1: pyridoxal 5'-phosphate synthase (EC 1.4.3.5). Genes: pdxH (Stube_25110, A0A640UP31)
  pyridoxine 5'-phosphate + O2 = pyridoxal 5'-phosphate + H2O2 [RHEA:15149]
  pyridoxamine 5'-phosphate + O2 + H2O = pyridoxal 5'-phosphate + H2O2 + NH4(+) [RHEA:15817]
